L-histidine biosynthesis in Trichosporon asahii var. asahii CBS 8904

Class: Amino-acid biosynthesis. Proteins placed by automatic annotation (unreviewed entries).

Sub-pathway: L-histidine from 5-phospho-alpha-D-ribose 1-diphosphate
Step 1 of 9: ATP phosphoribosyltransferase (EC 2.4.2.17). Genes: A1Q2_02928 (K1W141)
  1-(5-phospho-beta-D-ribosyl)-ATP + diphosphate = 5-phospho-alpha-D-ribose 1-diphosphate + ATP [RHEA:18473]
Step 3 of 9: phosphoribosyl-AMP cyclohydrolase (EC 3.5.4.19); phosphoribosyl-ATP diphosphatase (EC 3.6.1.31); histidinol dehydrogenase (EC 1.1.1.23). Genes: A1Q2_01470 (K1VUS2)
  1-(5-phospho-beta-D-ribosyl)-5'-AMP + H2O = 1-(5-phospho-beta-D-ribosyl)-5-[(5-phospho-beta-D-ribosylamino)methylideneamino]imidazole-4-carboxamide [RHEA:20049]
  1-(5-phospho-beta-D-ribosyl)-ATP + H2O = 1-(5-phospho-beta-D-ribosyl)-5'-AMP + diphosphate + H(+) [RHEA:22828]
  L-histidinol + 2 NAD(+) + H2O = L-histidine + 2 NADH + 3 H(+) [RHEA:20641]
Step 5 of 9: imidazole glycerol-phosphate synthase (EC 4.3.2.10); glutaminase (EC 3.5.1.2). Genes: A1Q2_02955 (K1VFA9)
  5-[(5-phospho-1-deoxy-D-ribulos-1-ylimino)methylamino]-1-(5-phospho-beta-D-ribosyl)imidazole-4-carboxamide + L-glutamine = D-erythro-1-(imidazol-4-yl)glycerol 3-phosphate + 5-amino-1-(5-phospho-beta-D-ribosyl)imidazole-4-carboxamide + L-glutamate + H(+) [RHEA:24793]
  L-glutamine + H2O = L-glutamate + NH4(+) [RHEA:15889]
Step 6 of 9: imidazoleglycerol-phosphate dehydratase (EC 4.2.1.19). Genes: A1Q2_01934 (K1W4C7)
  D-erythro-1-(imidazol-4-yl)glycerol 3-phosphate = 3-(imidazol-4-yl)-2-oxopropyl phosphate + H2O [RHEA:11040]
Step 8 of 9: histidinol-phosphatase (EC 3.1.3.15). Genes: A1Q2_06958 (K1VHX5), A1Q2_06960 (K1WAQ9)
  L-histidinol phosphate + H2O = L-histidinol + phosphate [RHEA:14465]
